# Multi-process regulation > ROP-GTPase regulatory system > ROP GTPase effector activities > GTPase effector (BDR)

Organism: Marchantia polymorpha
Source: MapMan bin assignment (MapMan store resource 538)

Genes assigned to this bin (1):
- mapoly0067s0087

Identifier: 27.5.5.3
Parent bin: Multi-process regulation > ROP-GTPase regulatory system > ROP GTPase effector activities
